Organism: Mesorhizobium prunaredense. Proteins placed by automatic annotation (unreviewed entries).

Member: cytochrome-c oxidase (EC 7.1.1.9). Genes: fixN (BQ8794_180198, A0A1R3V4K3), fixN (BQ8794_220234, A0A1R3V759), coxN (BQ8794_50698, A0A1R3VF85), ctaD (BQ8794_50355, A0A1R3VG64)
  4 Fe(II)-[cytochrome c] + O2 + 8 H(+)(in) = 4 Fe(III)-[cytochrome c] + 2 H2O + 4 H(+)(out) [RHEA:11436]
Other members. Genes: fixN (BQ8794_190045, A0A1R3V4W1), fixP (BQ8794_220237, A0A1R3V6Z8), fixP (BQ8794_180200, A0A1R3V937)

Pathway: oxidative phosphorylation (energy metabolism) in Mesorhizobium prunaredense.
